Plag1
Organism: Mus musculus (translated from human by orthology)
Identifier: Q9QYE0
Protein name: Zinc finger protein PLAG1

Regulation collected from pathway and interaction resources:
- Ep300 (Histone acetyltransferase p300) activates Plag1 [SIGNOR; PMID 16207715]
- Hdac7 (Histone deacetylase 7) inhibits Plag1 [SIGNOR; PMID 16207715]
- Ube2i (SUMO-conjugating enzyme UBC9) inhibits Plag1 [SIGNOR; PMID 15208321]
- Sumoylation at Lys244 by Ube2i [SIGNOR; PMID 15208321]
- Sumoylation at Lys263 by Ube2i [SIGNOR; PMID 15208321]
- Binding partners, no direction known: Kpna2 [HPRD, Lit-BM-17; PMID 11882654]; Smad3 [HPRD, SPIKE; PMID 15231748]